Valine, leucine and isoleucine degradation - Naegleria gruberi
KEGG pathway ngr00280
Organism: Naegleria gruberi (Eukaryotes > Protists > Heterolobosea > Tetramitia)
Projected from a reference pathway through KEGG orthologs, so not all of it need apply to this organism.
Class: Metabolism > Amino acid metabolism

Leucine degradation, leucine => acetoacetate + acetyl-CoA (module M00036, complete in this genome)
Step 1: L-Leucine <=> 4-Methyl-2-oxopentanoate. L-Leucine + 2-Oxoglutarate <=> 4-Methyl-2-oxopentanoate + L-Glutamate (R01090, EC 2.6.1.42). Catalysed by branched-chain amino acid aminotransferase: NAEGRDRAFT_36203.
Step 2: 4-Methyl-2-oxopentanoate + Enzyme N6-(lipoyl)lysine => [Dihydrolipoyllysine-residue (2-methylpropanoyl)transferase] S-(3-methylbutanoyl)dihydrolipoyllysine. 4-Methyl-2-oxopentanoate + Thiamin diphosphate <=> 3-Methyl-1-hydroxybutyl-ThPP + CO2 (R07601, EC 1.2.4.4). Catalysed by 2-oxoisovalerate dehydrogenase E1 component subunit alpha: NAEGRDRAFT_73427; 2-oxoisovalerate dehydrogenase E1 component subunit beta: NAEGRDRAFT_60828. Then: 3-Methyl-1-hydroxybutyl-ThPP + Enzyme N6-(lipoyl)lysine <=> [Dihydrolipoyllysine-residue (2-methylpropanoyl)transferase] S-(3-methylbutanoyl)dihydrolipoyllysine + Thiamin diphosphate (R07602, EC 1.2.4.4). Catalysed by 2-oxoisovalerate dehydrogenase E1 component subunit alpha: NAEGRDRAFT_73427; 2-oxoisovalerate dehydrogenase E1 component subunit beta: NAEGRDRAFT_60828.
Step 3: [Dihydrolipoyllysine-residue (2-methylpropanoyl)transferase] S-(3-methylbutanoyl)dihydrolipoyllysine => 3-Methylbutanoyl-CoA + Enzyme N6-(dihydrolipoyl)lysine. 3-Methylbutanoyl-CoA + Enzyme N6-(dihydrolipoyl)lysine <=> CoA + [Dihydrolipoyllysine-residue (2-methylpropanoyl)transferase] S-(3-methylbutanoyl)dihydrolipoyllysine (R04097, EC 2.3.1.168). Catalysed by 2-oxoisovalerate dehydrogenase E2 component (dihydrolipoyl transacylase): NAEGRDRAFT_78509.
Step 4: Enzyme N6-(dihydrolipoyl)lysine => Enzyme N6-(lipoyl)lysine. Enzyme N6-(dihydrolipoyl)lysine + NAD+ <=> Enzyme N6-(lipoyl)lysine + NADH + H+ (R07618, EC 1.8.1.4). Catalysed by dihydrolipoyl dehydrogenase: NAEGRDRAFT_38237.
Step 5: From the product of step 3: 3-Methylbutanoyl-CoA => 3-Methylcrotonyl-CoA. 3-Methylbutanoyl-CoA + FAD <=> 3-Methylcrotonyl-CoA + FADH2 (R04095, EC 1.3.8.4). Catalysed by isovaleryl-CoA dehydrogenase: NAEGRDRAFT_28938.
Step 6: 3-Methylcrotonyl-CoA => 3-Methylglutaconyl-CoA. ATP + 3-Methylcrotonyl-CoA + HCO3- <=> ADP + Orthophosphate + 3-Methylglutaconyl-CoA (R04138, EC 6.4.1.4). Catalysed by 3-methylcrotonyl-CoA carboxylase alpha subunit: NAEGRDRAFT_79559; 3-methylcrotonyl-CoA carboxylase beta subunit: NAEGRDRAFT_36506.
Step 7: 3-Methylglutaconyl-CoA <=> (S)-3-Hydroxy-3-methylglutaryl-CoA. (S)-3-Hydroxy-3-methylglutaryl-CoA <=> 3-Methylglutaconyl-CoA + H2O (R02085, EC 4.2.1.18). Catalysed by methylglutaconyl-CoA hydratase: NAEGRDRAFT_60930.
Step 8: (S)-3-Hydroxy-3-methylglutaryl-CoA => Acetoacetate. (S)-3-Hydroxy-3-methylglutaryl-CoA <=> Acetyl-CoA + Acetoacetate (R01360, EC 4.1.3.4). Catalysed by hydroxymethylglutaryl-CoA lyase: NAEGRDRAFT_80885.

Propanoyl-CoA metabolism, propanoyl-CoA => succinyl-CoA (module M00741, partly present)
Step 1: Propanoyl-CoA => (S)-Methylmalonyl-CoA. ATP + Propanoyl-CoA + HCO3- <=> ADP + Orthophosphate + (S)-Methylmalonyl-CoA (R01859, EC 6.4.1.3). Catalysed by propionyl-CoA carboxylase alpha subunit: NAEGRDRAFT_78395; propionyl-CoA carboxylase beta subunit: NAEGRDRAFT_52866.
Step 2: (S)-Methylmalonyl-CoA <=> (R)-Methylmalonyl-CoA. Reaction R02765. No gene is listed for this step.
Step 3: (R)-Methylmalonyl-CoA <=> Succinyl-CoA (R00833, EC 5.4.99.2). Catalysed by methylmalonyl-CoA mutase: NAEGRDRAFT_34632.

Further reactions
- 3-Methyl-2-oxobutanoic acid + Thiamin diphosphate => 2-Methyl-1-hydroxypropyl-ThPP. 3-Methyl-2-oxobutanoic acid + Thiamin diphosphate <=> 2-Methyl-1-hydroxypropyl-ThPP + CO2 (R07599, EC 1.2.4.4). Catalysed by 2-oxoisovalerate dehydrogenase E1 component subunit alpha: NAEGRDRAFT_73427; 2-oxoisovalerate dehydrogenase E1 component subunit beta: NAEGRDRAFT_60828.
- 2-Methyl-1-hydroxypropyl-ThPP + Enzyme N6-(lipoyl)lysine <=> [Dihydrolipoyllysine-residue (2-methylpropanoyl)transferase] S-(2-methylpropanoyl)dihydrolipoyllysine + Thiamin diphosphate (R07600, EC 1.2.4.4). Catalysed by 2-oxoisovalerate dehydrogenase E1 component subunit alpha: NAEGRDRAFT_73427; 2-oxoisovalerate dehydrogenase E1 component subunit beta: NAEGRDRAFT_60828.
- (S)-3-Methyl-2-oxopentanoic acid + Thiamin diphosphate => 2-Methyl-1-hydroxybutyl-ThPP. (S)-3-Methyl-2-oxopentanoic acid + Thiamin diphosphate <=> 2-Methyl-1-hydroxybutyl-ThPP + CO2 (R07603, EC 1.2.4.4). Catalysed by 2-oxoisovalerate dehydrogenase E1 component subunit alpha: NAEGRDRAFT_73427; 2-oxoisovalerate dehydrogenase E1 component subunit beta: NAEGRDRAFT_60828.
- Enzyme N6-(lipoyl)lysine + 2-Methyl-1-hydroxybutyl-ThPP => [Dihydrolipoyllysine-residue (2-methylpropanoyl)transferase] S-(2-methylbutanoyl)dihydrolipoyllysine + Thiamin diphosphate. 2-Methyl-1-hydroxybutyl-ThPP + Enzyme N6-(lipoyl)lysine <=> [Dihydrolipoyllysine-residue (2-methylpropanoyl)transferase] S-(2-methylbutanoyl)dihydrolipoyllysine + Thiamin diphosphate (R07604, EC 1.2.4.4). Catalysed by 2-oxoisovalerate dehydrogenase E1 component subunit alpha: NAEGRDRAFT_73427; 2-oxoisovalerate dehydrogenase E1 component subunit beta: NAEGRDRAFT_60828.
- [Dihydrolipoyllysine-residue (2-methylpropanoyl)transferase] S-(2-methylbutanoyl)dihydrolipoyllysine => (S)-2-Methylbutanoyl-CoA + Enzyme N6-(dihydrolipoyl)lysine. (S)-2-Methylbutanoyl-CoA + Enzyme N6-(dihydrolipoyl)lysine <=> CoA + [Dihydrolipoyllysine-residue (2-methylpropanoyl)transferase] S-(2-methylbutanoyl)dihydrolipoyllysine (R03174, EC 2.3.1.168). Catalysed by 2-oxoisovalerate dehydrogenase E2 component (dihydrolipoyl transacylase): NAEGRDRAFT_78509.
- (S)-2-Methylbutanoyl-CoA => 2-Methylbut-2-enoyl-CoA. (S)-2-Methylbutanoyl-CoA + Acceptor <=> 2-Methylbut-2-enoyl-CoA + Reduced acceptor (R03172, EC 1.3.8.5). Catalysed by short-chain 2-methylacyl-CoA dehydrogenase: NAEGRDRAFT_56367.
- 2-Methylacetoacetyl-CoA => Propanoyl-CoA + Acetyl-CoA. Propanoyl-CoA + Acetyl-CoA <=> CoA + 2-Methylacetoacetyl-CoA (R00927, EC 2.3.1.16). Catalysed by acetyl-CoA acyltransferase: NAEGRDRAFT_60894.
- Acetyl-CoA <=> Acetoacetyl-CoA. 2 Acetyl-CoA <=> CoA + Acetoacetyl-CoA (R00238, EC 2.3.1.16, 2.3.1.9). Catalysed by acetyl-CoA C-acetyltransferase: NAEGRDRAFT_60411, NAEGRDRAFT_61951; acetyl-CoA acyltransferase: NAEGRDRAFT_60894.
- Acetyl-CoA + Acetoacetyl-CoA => (S)-3-Hydroxy-3-methylglutaryl-CoA. (S)-3-Hydroxy-3-methylglutaryl-CoA + CoA <=> Acetyl-CoA + H2O + Acetoacetyl-CoA (R01978, EC 2.3.3.10). Catalysed by hydroxymethylglutaryl-CoA synthase: NAEGRDRAFT_77778.
- [Dihydrolipoyllysine-residue (2-methylpropanoyl)transferase] S-(2-methylpropanoyl)dihydrolipoyllysine => 2-Methylpropanoyl-CoA + Enzyme N6-(dihydrolipoyl)lysine. 2-Methylpropanoyl-CoA + Enzyme N6-(dihydrolipoyl)lysine <=> CoA + [Dihydrolipoyllysine-residue (2-methylpropanoyl)transferase] S-(2-methylpropanoyl)dihydrolipoyllysine (R02662, EC 2.3.1.168). Catalysed by 2-oxoisovalerate dehydrogenase E2 component (dihydrolipoyl transacylase): NAEGRDRAFT_78509.
- 2-Methylpropanoyl-CoA => 2-Methylprop-2-enoyl-CoA. 2-Methylpropanoyl-CoA + Acceptor <=> 2-Methylprop-2-enoyl-CoA + Reduced acceptor (R02661, EC 1.3.8.5, 1.3.99.-). Catalysed by short-chain 2-methylacyl-CoA dehydrogenase: NAEGRDRAFT_56367; isobutyryl-CoA dehydrogenase: NAEGRDRAFT_69325.
- (S)-3-Hydroxyisobutyryl-CoA => (S)-3-Hydroxyisobutyrate. (S)-3-Hydroxyisobutyryl-CoA + H2O <=> CoA + (S)-3-Hydroxyisobutyrate (R05064, EC 3.1.2.4). Catalysed by 3-hydroxyisobutyryl-CoA hydrolase: NAEGRDRAFT_2273, NAEGRDRAFT_47262.
- (S)-3-Hydroxyisobutyrate <=> (S)-Methylmalonate semialdehyde. (S)-3-Hydroxyisobutyrate + NAD+ <=> (S)-Methylmalonate semialdehyde + NADH + H+ (R05066, EC 1.1.1.31). Catalysed by 3-hydroxyisobutyrate dehydrogenase: NAEGRDRAFT_56406, NAEGRDRAFT_76542, NAEGRDRAFT_81719.
- (S)-Methylmalonate semialdehyde => Methylmalonate. (S)-Methylmalonate semialdehyde + NAD+ + H2O <=> Methylmalonate + NADH + H+ (R03869, EC 1.2.1.3). Catalysed by aldehyde dehydrogenase (NAD+): NAEGRDRAFT_39494, NAEGRDRAFT_44855, NAEGRDRAFT_77543, NAEGRDRAFT_81202; aldehyde dehydrogenase family 7 member A1: NAEGRDRAFT_35633.
- Methylmalonate => (R)-Methylmalonyl-CoA. Methylmalonate + CoA + ATP <=> (R)-Methylmalonyl-CoA + AMP + Diphosphate (R03383, EC 6.2.1.-). Catalysed by malonyl-CoA/methylmalonyl-CoA synthetase: NAEGRDRAFT_38119.
- Acetoacetate <=> Acetoacetyl-CoA. Succinyl-CoA + Acetoacetate <=> Succinate + Acetoacetyl-CoA (R00410, EC 2.8.3.5). Catalysed by 3-oxoacid CoA-transferase: NAEGRDRAFT_78694.
- L-Valine <=> 3-Methyl-2-oxobutanoic acid. L-Valine + 2-Oxoglutarate <=> 3-Methyl-2-oxobutanoic acid + L-Glutamate (R01214, EC 2.6.1.42). Catalysed by branched-chain amino acid aminotransferase: NAEGRDRAFT_36203.
- (R)-3-Amino-2-methylpropanoate <=> 2-Methyl-3-oxopropanoate. (R)-3-Amino-2-methylpropanoate + Pyruvate <=> 2-Methyl-3-oxopropanoate + L-Alanine (R02050, EC 2.6.1.40). Catalysed by alanine-glyoxylate transaminase / (R)-3-amino-2-methylpropionate-pyruvate transaminase: NAEGRDRAFT_82452.
- 2-Methyl-3-oxopropanoate => Propanoyl-CoA. 2-Methyl-3-oxopropanoate + CoA + NAD+ <=> Propanoyl-CoA + CO2 + NADH + H+ (R00922, EC 1.2.1.27). Catalysed by malonate-semialdehyde dehydrogenase (acetylating) / methylmalonate-semialdehyde dehydrogenase: NAEGRDRAFT_35098.
- L-Isoleucine <=> (S)-3-Methyl-2-oxopentanoic acid. L-Isoleucine + 2-Oxoglutarate <=> (S)-3-Methyl-2-oxopentanoic acid + L-Glutamate (R02199, EC 2.6.1.42). Catalysed by branched-chain amino acid aminotransferase: NAEGRDRAFT_36203.
- L-3-Aminoisobutanoate <=> (S)-Methylmalonate semialdehyde. L-3-Aminoisobutanoate + 2-Oxoglutarate <=> (S)-Methylmalonate semialdehyde + L-Glutamate (R04188, EC 2.6.1.22). Catalysed by 4-aminobutyrate aminotransferase / (S)-3-amino-2-methylpropionate transaminase: NAEGRDRAFT_37208.

Modules complete in this genome
- Leucine degradation, leucine => acetoacetate + acetyl-CoA (M00036)
